A KEGG organism pathway
Organism: Tachysurus fulvidraco (yellow catfish) (Eukaryotes > Animals > Fishes > Siluriformes)
The steps and any description are KEGG's general ones. This genome's genes are matched to them by orthology.

Reaction sequence 1
1) Choline => Choline phosphate. ATP + Choline <=> ADP + Choline phosphate (R01021, EC 2.7.1.32). Catalysed by choline/ethanolamine kinase: chkb (113652739), chka (113652432).
2) Choline phosphate => CDP-choline. CTP + Choline phosphate <=> Diphosphate + CDP-choline (R01890, EC 2.7.7.15). Catalysed by choline-phosphate cytidylyltransferase: pcyt1ba (113646359), pcyt1bb (113646975), pcyt1aa (113647122), pcyt1ab (113640695).
3) CDP-choline => Phosphatidylcholine. CDP-choline + 1,2-Diacyl-sn-glycerol <=> CMP + Phosphatidylcholine (R01321, EC 2.7.8.2). Catalysed by diacylglycerol cholinephosphotransferase: chpt1 (113654015); choline/ethanolamine phosphotransferase: cept1a (113648152), cept1b (113649030).

Reaction sequence 2
1) Phosphatidylethanolamine => Phosphatidyl-N-methylethanolamine. S-Adenosyl-L-methionine + Phosphatidylethanolamine <=> S-Adenosyl-L-homocysteine + Phosphatidyl-N-methylethanolamine (R02056, EC 2.1.1.17). Catalysed by phosphatidylethanolamine/phosphatidyl-N-methylethanolamine N-methyltransferase: pemt (113650647).
2) Phosphatidyl-N-methylethanolamine => Phosphatidyl-N-dimethylethanolamine. S-Adenosyl-L-methionine + Phosphatidyl-N-methylethanolamine <=> S-Adenosyl-L-homocysteine + Phosphatidyl-N-dimethylethanolamine (R03424, EC 2.1.1.71). Catalysed by phosphatidylethanolamine/phosphatidyl-N-methylethanolamine N-methyltransferase: pemt.
3) Phosphatidyl-N-dimethylethanolamine => Phosphatidylcholine. S-Adenosyl-L-methionine + Phosphatidyl-N-dimethylethanolamine <=> S-Adenosyl-L-homocysteine + Phosphatidylcholine (R01320, EC 2.1.1.71). Catalysed by phosphatidylethanolamine/phosphatidyl-N-methylethanolamine N-methyltransferase: pemt.

Reaction sequence 3
1) Ethanolamine => Ethanolamine phosphate. ATP + Ethanolamine <=> ADP + Ethanolamine phosphate (R01468, EC 2.7.1.82). Catalysed by ethanolamine kinase: zgc:113516 (113651955), etnk2 (113647865), etnk1 (113651574); choline/ethanolamine kinase: chkb, chka.
2) Ethanolamine phosphate => CDP-ethanolamine. CTP + Ethanolamine phosphate <=> Diphosphate + CDP-ethanolamine (R02038, EC 2.7.7.14). Catalysed by ethanolamine-phosphate cytidylyltransferase: 113639578, pcyt2 (113651889).
3) CDP-ethanolamine => Phosphatidylethanolamine. CDP-ethanolamine + 1,2-Diacyl-sn-glycerol <=> CMP + Phosphatidylethanolamine (R02057, EC 2.7.8.1). Catalysed by ethanolaminephosphotransferase: selenoi (113641912); choline/ethanolamine phosphotransferase: cept1a, cept1b.

Reaction sequence 4 (genes listed for only part of it)
1) Phosphatidate => CDP-diacylglycerol. CTP + Phosphatidate <=> Diphosphate + CDP-diacylglycerol (R01799, EC 2.7.7.41). Catalysed by phosphatidate cytidylyltransferase: cds1 (113653302), cds2 (113657318).
2) CDP-diacylglycerol => Phosphatidylserine. Reaction R01800. No gene is listed for this step.
3) Phosphatidylserine => Phosphatidylethanolamine. Phosphatidylserine <=> Phosphatidylethanolamine + CO2 (R02055, EC 4.1.1.65). Catalysed by phosphatidylserine decarboxylase: pisd (113641470).

Further reactions
* Choline => Acetylcholine. Acetyl-CoA + Choline <=> CoA + Acetylcholine (R01023, EC 2.3.1.6). Catalysed by choline O-acetyltransferase: chata (113639946), 113652229.
* Acetylcholine => Choline. Acetylcholine + H2O <=> Choline + Acetate (R01026, EC 3.1.1.7). Catalysed by acetylcholinesterase: ache (113635173).
* Choline phosphate => Choline. Choline phosphate + H2O <=> Choline + Orthophosphate (R06871, EC 3.1.3.75). Catalysed by phosphoethanolamine/phosphocholine phosphatase: 113662539, phospho1 (113638008).
* Phosphatidylcholine => Phosphatidate. Phosphatidylcholine + H2O <=> Phosphatidate + Choline (R01310, EC 3.1.4.4). Catalysed by phospholipase D1/2: si:ch211-168k14.2 (113655460), pld2 (113641488), 113637715, pld1b (113660358); phospholipase D3/4: pld3 (113638823), 113659494.
* Phosphatidate => 1,2-Diacyl-sn-glycerol. Phosphatidate + H2O <=> 1,2-Diacyl-sn-glycerol + Orthophosphate (R02239, EC 3.1.3.4). Catalysed by phospholipid phosphatase: plpp1a (113661316), plpp1b (113656312), 113648480, plpp3 (113658703), plpp2a (113645192); phosphatidate phosphatase LPIN: lpin2 (113657397), 113657473, 113658632, zgc:123305 (113642882), lpin1a (113651262); diacylglycerol diphosphate phosphatase / phosphatidate phosphatase: plpp4 (113655240), plpp5 (113639285).
* 1,2-Diacyl-sn-glycerol => Phosphatidate. ATP + 1,2-Diacyl-sn-glycerol <=> ADP + Phosphatidate (R02240, EC 2.7.1.107). Catalysed by diacylglycerol kinase (ATP): dgkzb (113654063), 113637510, dgkg (113654273), dgkh (113654331), si:dkey-172j4.3 (113663154), 113637877, dgke (113656883), dgkza (113634212), dgkaa (113635256), dgki (113645818).
* Phosphatidylcholine => 1-Acyl-sn-glycero-3-phosphocholine. Phosphatidylcholine + H2O <=> 1-Acyl-sn-glycero-3-phosphocholine + Fatty acid (R01315, EC 3.1.1.4). Catalysed by secretory phospholipase A2: proca1 (113636709), pla2g1b (113638852), pla2g12b (113655424), 125139380, 113658438, pla2g3 (125139714), pla2g12a (125141113), 113633939, pla2g10 (113660382); phospholipase B1, membrane-associated: 113644521, plb1 (113641401), si:dkey-177p2.18 (113643343); cytosolic phospholipase A2: pla2g4ab (113647521), 113640498, 113640524, pla2g4aa (113643597); calcium-independent phospholipase A2: pla2g6 (113656988); HRAS-like suppressor 3: 125139262, 125139263, 113635653, 113635652.
* 1-Acyl-sn-glycero-3-phosphocholine => Phosphatidylcholine. Acyl-CoA + 1-Acyl-sn-glycero-3-phosphocholine <=> CoA + Phosphatidylcholine (R01318, EC 2.3.1.23). Catalysed by lysophosphatidylcholine acyltransferase / lyso-PAF acetyltransferase: lpcat2 (113636834), 113648351, lpcat1 (113634647); lysophospholipid acyltransferase: lpcat4 (113635549); lysophospholipid acyltransferase 5: lpcat3 (113643470).
* Phosphatidylcholine => 2-Acyl-sn-glycero-3-phosphocholine. Phosphatidylcholine + H2O <=> 2-Acyl-sn-glycero-3-phosphocholine + Fatty acid (R01316, EC 3.1.1.32). Catalysed by HRAS-like suppressor 3: 125139262, 125139263, 113635653, 113635652.
* Phosphatidylcholine => 1-Acyl-sn-glycero-3-phosphocholine. Phosphatidylcholine + Sterol <=> 1-Acyl-sn-glycero-3-phosphocholine + Steryl ester (R02114, EC 2.3.1.43). Catalysed by lecithin-cholesterol acyltransferase: lcat (113635584).
* 1-Acyl-sn-glycero-3-phosphocholine => sn-Glycero-3-phosphocholine. 1-Acyl-sn-glycero-3-phosphocholine + H2O <=> sn-Glycero-3-phosphocholine + Fatty acid (R02746, EC 3.1.1.5). Catalysed by lysophospholipase I: lypla1 (113657341); lysophospholipase III: pla2g15 (113635894); phospholipase B1, membrane-associated: 113644521, plb1, si:dkey-177p2.18; lysophospholipid hydrolase: pnpla7b (113653392), pnpla7a (113640049), pnpla6 (113649056).
* sn-Glycero-3-phosphocholine => sn-Glycerol 3-phosphate + Choline. sn-Glycero-3-phosphocholine + H2O <=> Choline + sn-Glycerol 3-phosphate (R01030, EC 3.1.4.2). Catalysed by glycerophosphocholine phosphodiesterase GPCPD1: gpcpd1 (113644348).
* sn-Glycerol 3-phosphate <=> Glycerone phosphate. sn-Glycerol 3-phosphate + NAD+ <=> Glycerone phosphate + NADH + H+ (R00842, EC 1.1.1.8). Catalysed by glycerol-3-phosphate dehydrogenase (NAD+): gpd1l (113644279), gpd1c (113647391), gpd1a (113654647), gpd1b (113639068).
* Glycerone phosphate => Acylglycerone phosphate. Acyl-CoA + Glycerone phosphate <=> CoA + Acylglycerone phosphate (R01013, EC 2.3.1.42). Catalysed by glyceronephosphate O-acyltransferase: gnpat (113654814), gnpat2 (113658633).
* 1-Acyl-sn-glycerol 3-phosphate => Phosphatidate. Phosphatidate + CoA <=> 1-Acyl-sn-glycerol 3-phosphate + Acyl-CoA (R02241, EC 2.3.1.51). Catalysed by lysophosphatidate acyltransferase: agpat2 (113646568); lysocardiolipin and lysophospholipid acyltransferase: lclat1 (113656708); lysophospholipid acyltransferase 1/2: mboat2b (113655678), mboat1 (113647867), mboat2a (113659410); lysophosphatidic acid acyltransferase / lysophosphatidylinositol acyltransferase: agpat3 (113648852), agpat4 (113660714); lysophosphatidiate acyltransferase: agpat5 (113655225).
* sn-Glycerol 3-phosphate <=> Glycerone phosphate. sn-Glycerol 3-phosphate + FAD <=> Glycerone phosphate + FADH2 (R00848, EC 1.1.5.3). Catalysed by glycerol-3-phosphate dehydrogenase: gpd2 (113657174).
* sn-Glycerol 3-phosphate => 1-Acyl-sn-glycerol 3-phosphate. sn-Glycerol 3-phosphate + Acyl-CoA <=> 1-Acyl-sn-glycerol 3-phosphate + CoA (R00851, EC 2.3.1.15). Catalysed by glycerol-3-phosphate O-acyltransferase 1/2: gpam (113638980), gpat2 (113645576); glycerol-3-phosphate O-acyltransferase 3/4: gpat3 (113638626), gpat4 (113639347), 113656045, agpat9l (113656563).
* CDP-glycerol => sn-Glycerol 3-phosphate. CDP-glycerol + H2O <=> CMP + sn-Glycerol 3-phosphate (R00855, EC 3.6.1.16). Catalysed by manganese-dependent ADP-ribose/CDP-alcohol diphosphatase: adprm (113662614).
* Phosphatidylcholine => Phosphatidylserine. Phosphatidylcholine + L-Serine <=> Phosphatidylserine + Choline (R07377). Catalysed by phosphatidylserine synthase 1: ptdss1b (113661614), ptdss1a (113634379).
* Phosphatidylserine => 2-Acyl-sn-glycero-3-phosphoserine. Phosphatidylserine + H2O <=> 2-Acyl-sn-glycero-3-phosphoserine + Fatty acid (R04034, EC 3.1.1.111, 3.1.1.32). Catalysed by phosphatidylserine sn-1 acylhydrolase: pla1a (113654421); HRAS-like suppressor 3: 125139262, 125139263, 113635653, 113635652.
* 2-Acyl-sn-glycero-3-phosphocholine => sn-Glycero-3-phosphocholine. 2-Acyl-sn-glycero-3-phosphocholine + H2O <=> sn-Glycero-3-phosphocholine + Fatty acid (R02747, EC 3.1.1.5). Catalysed by lysophospholipase II: lypla2 (113661585); phospholipase B1, membrane-associated: 113644521, plb1, si:dkey-177p2.18; lysophospholipid hydrolase: pnpla7b, pnpla7a, pnpla6.
* Phosphatidylethanolamine => Phosphatidate. Phosphatidylethanolamine + H2O <=> Ethanolamine + Phosphatidate (R02051, EC 3.1.4.4). Catalysed by phospholipase D1/2: si:ch211-168k14.2, pld2, 113637715, pld1b; phospholipase D3/4: pld3, 113659494.
* Ethanolamine phosphate => Acetaldehyde. Ethanolamine phosphate + H2O <=> Acetaldehyde + Ammonia + Orthophosphate (R00748, EC 4.2.3.2). Catalysed by ethanolamine-phosphate phospho-lyase: etnppl (125138334).
* Ethanolamine phosphate => N-Methylethanolamine phosphate. S-Adenosyl-L-methionine + Ethanolamine phosphate <=> S-Adenosyl-L-homocysteine + N-Methylethanolamine phosphate (R02037, EC 2.1.1.103). Catalysed by phosphoethanolamine N-methyltransferase: pmt (113660046).
* N-Methylethanolamine phosphate => Phosphodimethylethanolamine. S-Adenosyl-L-methionine + N-Methylethanolamine phosphate <=> S-Adenosyl-L-homocysteine + Phosphodimethylethanolamine (R06868, EC 2.1.1.103). Catalysed by phosphoethanolamine N-methyltransferase: pmt.
* Phosphodimethylethanolamine => Choline phosphate. S-Adenosyl-L-methionine + Phosphodimethylethanolamine <=> S-Adenosyl-L-homocysteine + Choline phosphate (R06869, EC 2.1.1.103). Catalysed by phosphoethanolamine N-methyltransferase: pmt.
* Ethanolamine phosphate => Ethanolamine. Ethanolamine phosphate + H2O <=> Ethanolamine + Orthophosphate (R06870, EC 3.1.3.75). Catalysed by phosphoethanolamine/phosphocholine phosphatase: 113662539, phospho1.
* Phosphatidylethanolamine => 1-Acyl-sn-glycero-3-phosphoethanolamine. Phosphatidylethanolamine + H2O <=> 1-Acyl-sn-glycero-3-phosphoethanolamine + Fatty acid (R02053, EC 3.1.1.4). Catalysed by secretory phospholipase A2: proca1, pla2g1b, pla2g12b, 125139380, 113658438, pla2g3, pla2g12a, 113633939, pla2g10; phospholipase B1, membrane-associated: 113644521, plb1, si:dkey-177p2.18; cytosolic phospholipase A2: pla2g4ab, 113640498, 113640524, pla2g4aa; calcium-independent phospholipase A2: pla2g6; HRAS-like suppressor 3: 125139262, 125139263, 113635653, 113635652.
* 1-Acyl-sn-glycero-3-phosphoethanolamine => sn-Glycero-3-phosphoethanolamine. 1-Acyl-sn-glycero-3-phosphoethanolamine + H2O <=> Fatty acid + sn-Glycero-3-phosphoethanolamine (R03416, EC 3.1.1.5). Catalysed by lysophospholipase I: lypla1; phospholipase B1, membrane-associated: 113644521, plb1, si:dkey-177p2.18; lysophospholipid hydrolase: pnpla7b, pnpla7a, pnpla6.
* sn-Glycero-3-phosphoethanolamine => Ethanolamine + sn-Glycerol 3-phosphate. sn-Glycero-3-phosphoethanolamine + H2O <=> Ethanolamine + sn-Glycerol 3-phosphate (R01470, EC 3.1.4.2). Catalysed by glycerophosphocholine phosphodiesterase GPCPD1: gpcpd1.
* 1-Acyl-sn-glycero-3-phosphoethanolamine => Phosphatidylethanolamine. Phosphatidylethanolamine + CoA <=> 1-Acyl-sn-glycero-3-phosphoethanolamine + Acyl-CoA (R04480, EC 2.3.1.23). Catalysed by lysophospholipid acyltransferase: lpcat4; lysophospholipid acyltransferase 5: lpcat3; lysophospholipid acyltransferase 1/2: mboat2b, mboat1, mboat2a.
* Phosphatidylethanolamine => 2-Acyl-sn-glycero-3-phosphoethanolamine. Phosphatidylethanolamine + H2O <=> 2-Acyl-sn-glycero-3-phosphoethanolamine + Fatty acid (R02054, EC 3.1.1.32). Catalysed by HRAS-like suppressor 3: 125139262, 125139263, 113635653, 113635652.
* 2-Acyl-sn-glycero-3-phosphoethanolamine => sn-Glycero-3-phosphoethanolamine. 2-Acyl-sn-glycero-3-phosphoethanolamine + H2O <=> Fatty acid + sn-Glycero-3-phosphoethanolamine (R03417, EC 3.1.1.5). Catalysed by lysophospholipase II: lypla2; phospholipase B1, membrane-associated: 113644521, plb1, si:dkey-177p2.18; lysophospholipid hydrolase: pnpla7b, pnpla7a, pnpla6.
* Phosphatidylethanolamine => Phosphatidylserine. Phosphatidylethanolamine + L-Serine <=> Phosphatidylserine + Ethanolamine (R07376, EC 2.7.8.29). Catalysed by phosphatidylserine synthase 2: ptdss2 (113654023).
* CDP-diacylglycerol => Phosphatidylglycerophosphate. CDP-diacylglycerol + sn-Glycerol 3-phosphate <=> CMP + Phosphatidylglycerophosphate (R01801, EC 2.7.8.5). Catalysed by CDP-diacylglycerol---glycerol-3-phosphate 3-phosphatidyltransferase: 113638967.
* CDP-diacylglycerol + Phosphatidylglycerol => Cardiolipin. Phosphatidylglycerol + CDP-diacylglycerol <=> Cardiolipin + CMP (R02030, EC 2.7.8.41). Catalysed by cardiolipin synthase (CMP-forming): crls1 (113659275).
* Monolysocardiolipin => Cardiolipin. Acyl-CoA + Monolysocardiolipin <=> CoA + Cardiolipin (R09037, EC 2.3.1.-). Catalysed by monolysocardiolipin acyltransferase: tafazzin (113650924); lysocardiolipin and lysophospholipid acyltransferase: lclat1.
* CDP-diacylglycerol => 1-Phosphatidyl-D-myo-inositol. CDP-diacylglycerol + myo-Inositol <=> CMP + 1-Phosphatidyl-D-myo-inositol (R01802, EC 2.7.8.11). Catalysed by CDP-diacylglycerol--inositol 3-phosphatidyltransferase: cdipt (113639497).
* 1-Acylglycerophosphoinositol => 1-Phosphatidyl-D-myo-inositol. Acyl-CoA + 1-Acylglycerophosphoinositol <=> CoA + 1-Phosphatidyl-D-myo-inositol (R09034, EC 2.3.1.-). Catalysed by lysocardiolipin and lysophospholipid acyltransferase: lclat1; lysophospholipid acyltransferase 7: mboat7 (113659061); lysophosphatidic acid acyltransferase / lysophosphatidylinositol acyltransferase: agpat3, agpat4.
* 1-Acyl-sn-glycero-3-phosphoserine => Phosphatidylserine. Acyl-CoA + 1-Acyl-sn-glycero-3-phosphoserine <=> CoA + Phosphatidylserine (R09035, EC 2.3.1.-). Catalysed by lysophospholipid acyltransferase: lpcat4; lysophospholipid acyltransferase 5: lpcat3; lysophospholipid acyltransferase 1/2: mboat2b, mboat1, mboat2a.
* 1-Acyl-sn-glycero-3-phosphoglycerol => Phosphatidylglycerol. Acyl-CoA + 1-Acyl-sn-glycero-3-phosphoglycerol <=> CoA + Phosphatidylglycerol (R09036, EC 2.3.1.-). Catalysed by lysophosphatidylcholine acyltransferase / lyso-PAF acetyltransferase: lpcat2, 113648351, lpcat1; lysophospholipid acyltransferase: lpcat4; lysocardiolipin and lysophospholipid acyltransferase: lclat1; lysophosphatidylglycerol acyltransferase 1: lpgat1 (113655644).

Compounds on the reference map, across all species
Acyl-CoA; L-Serine; Acetaldehyde; sn-Glycerol 3-phosphate; Glycerone phosphate; Choline; Phosphatidylcholine; Ethanolamine; CDP-diacylglycerol; CDP-choline; Phosphatidylglycerol; Ethanolamine phosphate; Phosphatidylethanolamine; Phosphatidate; CDP-glycerol; CDP-ethanolamine; Choline phosphate; sn-Glycerol 1-phosphate; 1,2-Diacyl-sn-glycerol; sn-Glycero-3-phosphocholine; 1-Acyl-sn-glycerol 3-phosphate; 1-Phosphatidyl-D-myo-inositol; N-Methylethanolamine phosphate; sn-Glycero-3-phosphoethanolamine; Phosphatidyl-N-methylethanolamine; Acetylcholine; Phosphatidylserine; Acylglycerone phosphate; 1-Acylglycerophosphoinositol; L-Serine-phosphoethanolamine; Phosphatidylglycerophosphate; 2-Acyl-sn-glycerol 3-phosphate; 1-Acyl-sn-glycero-3-phosphocholine; 2-Acyl-sn-glycero-3-phosphocholine; Phosphatidyl-N-dimethylethanolamine; 1-Acyl-sn-glycero-3-phosphoethanolamine; 3-(O-Geranylgeranyl)-sn-glycerol 1-phosphate; 2,3-Bis-(O-geranylgeranyl)-sn-glycerol 1-phosphate; 2-Acyl-sn-glycero-3-phosphoethanolamine; 2-Acyl-sn-glycero-3-phosphoserine; Aminoacyl-phosphatidylglycerol; Cardiolipin; Triethanolamine; Diethanolamine; Phosphodimethylethanolamine; CDP-2,3-bis-(O-geranylgeranyl)-sn-glycerol; 1-Acyl-sn-glycero-3-phosphoserine; 1-Acyl-sn-glycero-3-phosphoglycerol; Monolysocardiolipin; Diacylglycerylhomoserine; Diacylglyceryl-N,N,N-trimethylhomoserine; 2,3-Bis-(O-geranylgeranyl)-sn-glycero-1-phospho-L-serine; 2,3-Bis-(O-phytanyl)-sn-glycerol 1-phosphate; Heptaprenylglyceryl phosphate; Heptaprenylglycerol; Diacetylheptaprenylglycerol

Name of this pathway: Glycerophospholipid metabolism - Tachysurus fulvidraco (yellow catfish)
KEGG pathway tfd00564
Class: Metabolism > Lipid metabolism

Modules complete in this genome
* Phosphatidylcholine (PC) biosynthesis, choline => PC (M00090)
* Phosphatidylcholine (PC) biosynthesis, PE => PC (M00091)
* Phosphatidylethanolamine (PE) biosynthesis, ethanolamine => PE (M00092)

Related pathways
* Glycolysis / Gluconeogenesis; Glycine, serine and threonine metabolism; Glycerolipid metabolism; Inositol phosphate metabolism; Glycosylphosphatidylinositol (GPI)-anchor biosynthesis; Ether lipid metabolism; Pyruvate metabolism
